Cell wall organisation > hemicellulose > arabinogalactan > biosynthesis > beta-1,6-galactosyltransferase
Cardamine hirsuta, MapMan bin assignment (PLAZA 5.0)

Identifier: 21.2.5.1.2
Parent bin: Cell wall organisation > hemicellulose > arabinogalactan > biosynthesis

Genes assigned to this bin (1):
- CARHR008130
